Fatty Acid Oxidation (Octanoate) (SMP0368586)

Organism: actinobacillus succinogenes 130Z
Category: Metabolite Pathway / Metabolic
Propagated by homology from SMP0001038

Description
Fatty acid oxidation is also known as beta-oxidation. Fatty acids are an important energy source because they are anhydrous and can be reduced. Fatty acids are good sources of energy as they yield more energy than carbohydrates. The fatty acid oxidation pathway degrades fatty acids into acetyl-CoA under anaerobic and aerobic conditions. Enzymes of this pathway can process short and long chain fatty acids. The first step in the pathway is the conversion of acyl-CoA to enoyl-CoA. The pathway continues in a cycle, each turn removing two carbon atoms from the input acyl-CoA to produce acetyl-CoA. Each turn also produces NADH.

Reactions among these elements
1. Hydrogen Ion + Octanoyl-CoA + an oxidized electron-transfer flavoprotein  => Reduced electron-transfer flavoprotein + (2E)-Octenoyl-CoA

Compounds and other labels in the diagram
(2E)-Octenoyl-CoA; 3-Hydroxyoctanoyl-CoA; 3-Oxooctanoyl-CoA; Acetyl-CoA; Adenosine monophosphate; Adenosine triphosphate; an oxidized electron-transfer flavoprotein ; Caprylic acid; Coenzyme A; Fatty acid; Hexanoyl-CoA; Hydrogen Ion; NAD; NADH; Octanoyl-CoA; Reduced electron-transfer flavoprotein; Water